Organism: Haloterrigena turkmenica DSM 5511. Proteins placed by automatic annotation (unreviewed entries).

Sub-pathway: L-seryl-tRNA(Sec) from L-serine and tRNA(Sec)
Step 1 of 1: serine--tRNA ligase (EC 6.1.1.11). Genes: serS (Htur_0367, D2RUX4)
  tRNA(Ser) + L-serine + ATP = L-seryl-tRNA(Ser) + AMP + diphosphate + H(+) [RHEA:12292]
  tRNA(Sec) + L-serine + ATP = L-seryl-tRNA(Sec) + AMP + diphosphate + H(+) [RHEA:42580]

Pathway: selenocysteinyl-tRNA(Sec) biosynthesis (aminoacyl-trna biosynthesis) in Haloterrigena turkmenica DSM 5511.
